A KEGG organism pathway
Organism: Azospirillum oryzae (Prokaryotes > Bacteria > Alphaproteobacteria > Azospirillum)
Derived from the reference map by orthology, which does not show that the pathway is active here.
Only part of this genome's gene assignments is listed here.

## Reactions
* L-Glutamate => L-Glutamyl 5-phosphate. ATP + L-Glutamate <=> ADP + L-Glutamyl 5-phosphate (R00239, EC 2.7.2.11). Catalysed by glutamate 5-kinase: HUE56_12965.
* L-Glutamyl 5-phosphate => L-Glutamate 5-semialdehyde. L-Glutamate 5-semialdehyde + Orthophosphate + NADP+ <=> L-Glutamyl 5-phosphate + NADPH + H+ (R03313, EC 1.2.1.41). Catalysed by glutamate-5-semialdehyde dehydrogenase: HUE56_12915.

This pathway is Carbapenem biosynthesis - Azospirillum oryzae.
KEGG pathway aoz00332
Class: Metabolism > Biosynthesis of other secondary metabolites

Carbapenems are broad-spectrum beta-lactam antibiotics, which are often considered as the antibiotics of last resort. A naturally occurring carbapenem, thienamycin, was first discovered in Streptomyces cattleya. This diagram shows how a simple carbapenem, carbapenem-3-carboxylate, is synthesized from malonyl-CoA and pyrroline-5-carboxylate. For structurally complex carbapenems, such as thienamycin, olivanic acid, epi-thienamycin and carbapenems of the OA-6129 group, uncertainty remains about the mechanism and timing for the inversion of the C-5 carbapenam bridgehead, the desaturation of the C-2/C-3 bond and the attachment of the C-2 and C-6 side chains.
